Regulon: OGLUM06G06300 targets (part 5 of 7)
Species: Oryza glumaepatula
Database: PlantRegMap
Method: promoter scan with the factor's binding motif, no further support

Genes with the motif in their promoter, continued:
OGLUM08G15310, OGLUM08G14310, OGLUM04G08660, OGLUM10G14200, OGLUM12G03180, OGLUM05G15750, OGLUM12G19100, OGLUM05G11880, OGLUM02G23760, OGLUM07G06040, OGLUM11G11380, OGLUM05G26190, OGLUM08G10670, EPlOGLuG00000000252, OGLUM08G06400, OGLUM11G17660, OGLUM06G24710, OGLUM06G09910, OGLUM04G07640, OGLUM12G02010, OGLUM01G35270, OGLUM01G48490, OGLUM07G22230, OGLUM02G31300, OGLUM02G36070,
OGLUM07G19500, OGLUM03G33690, OGLUM07G22690, OGLUM05G25840, OGLUM03G18380, OGLUM01G29250, OGLUM08G00600, OGLUM06G07430, OGLUM05G25090, OGLUM02G04730, OGLUM04G28310, OGLUM07G15880, OGLUM02G09460, OGLUM02G29240, OGLUM11G12860, OGLUM08G21750, OGLUM12G14080, OGLUM01G44660, OGLUM05G06740, OGLUM06G11150, OGLUM01G26520, OGLUM02G00750, OGLUM10G14290, OGLUM06G29560, OGLUM03G05310,
OGLUM07G06360, OGLUM03G39190, OGLUM02G03110, OGLUM08G16500, OGLUM01G19590, OGLUM08G17370, OGLUM09G10760, OGLUM01G36400, OGLUM07G17410, OGLUM01G24370, OGLUM05G02530, OGLUM11G20630, OGLUM09G19420, OGLUM01G08860, OGLUM03G24420, OGLUM01G43560, OGLUM04G06320, OGLUM02G02070, OGLUM06G27770, OGLUM07G08010, OGLUM06G04340, EPlOGLuG00000001306, OGLUM01G09920, OGLUM01G19460, OGLUM01G11070,
OGLUM04G07560, OGLUM01G29050, OGLUM12G05520, OGLUM05G29580, OGLUM02G01460, OGLUM05G05240, OGLUM03G34200, OGLUM01G48940, OGLUM08G22000, OGLUM04G18890, OGLUM06G01010, OGLUM07G05220, OGLUM02G24710, OGLUM01G17110, OGLUM12G20700, OGLUM02G30630, OGLUM02G31250, OGLUM03G20130, OGLUM03G31940, OGLUM01G35290, OGLUM11G14490, OGLUM03G29830, OGLUM01G40760, OGLUM09G14530, OGLUM08G10330,
OGLUM04G11210, OGLUM08G20570, OGLUM05G07250, OGLUM01G22570, OGLUM03G03340, OGLUM06G16480, OGLUM10G10790, OGLUM06G18510, OGLUM01G31080, OGLUM01G03740, OGLUM01G31140, OGLUM07G13680, OGLUM12G16500, OGLUM07G02580, OGLUM12G01650, OGLUM10G14340, OGLUM01G22270, OGLUM03G34770, OGLUM12G17280, OGLUM02G32530, OGLUM09G04710, OGLUM03G34540, OGLUM02G07000, OGLUM04G10480, OGLUM11G15210,
OGLUM08G11060, OGLUM07G10350, OGLUM07G24480, OGLUM01G42120, OGLUM07G18960, OGLUM08G08240, OGLUM05G02220, OGLUM12G05480, OGLUM12G16370, OGLUM01G38070, OGLUM02G06490, OGLUM01G09210, OGLUM06G29100, OGLUM12G21120, OGLUM07G01330, OGLUM04G11450, OGLUM02G18840, OGLUM03G01710, OGLUM11G20930, OGLUM11G02520, OGLUM02G18960, OGLUM02G34720, OGLUM03G20150, OGLUM07G13840, OGLUM05G12000,
OGLUM04G19700, OGLUM04G06050, OGLUM01G34650, OGLUM05G26530, OGLUM08G17610, OGLUM01G44040, OGLUM01G11980, OGLUM10G14890, OGLUM08G11530, OGLUM10G13350, OGLUM01G49420, OGLUM03G33200, OGLUM11G04050, OGLUM07G05570, OGLUM03G41470, OGLUM01G33690, EPlOGLuG00000003408, OGLUM01G26130, OGLUM12G02000, OGLUM11G14830, OGLUM07G20920, OGLUM01G46680, OGLUM02G12600, OGLUM04G15140, OGLUM08G12130,
OGLUM05G03690, OGLUM03G34790, OGLUM03G36170, OGLUM02G07490, OGLUM05G08640, EPlOGLuG00000003323, OGLUM01G45570, OGLUM08G23390, OGLUM06G17410, OGLUM06G24630, OGLUM01G09620, OGLUM09G09770, OGLUM01G44340, OGLUM12G17580, OGLUM05G22250, OGLUM01G11050, OGLUM12G00280, OGLUM10G01840, OGLUM10G19450, OGLUM02G23080, OGLUM07G07760, OGLUM11G11090, OGLUM03G01600, OGLUM12G10240, OGLUM02G01640,
OGLUM07G12250, OGLUM04G03800, OGLUM01G11920, OGLUM04G28020, OGLUM02G37920, OGLUM03G19250, OGLUM04G20370, OGLUM04G01760, OGLUM01G13950, OGLUM10G08870, OGLUM08G15740, OGLUM05G01200, OGLUM04G17350, OGLUM05G23010, OGLUM02G06510, OGLUM06G26640, OGLUM10G15620, OGLUM06G28850, OGLUM05G13370, OGLUM11G13640, OGLUM07G25220, OGLUM06G23190, OGLUM08G22410, OGLUM05G00730, OGLUM08G18540,
OGLUM01G06000, OGLUM09G17520, OGLUM03G41690, OGLUM02G39170, OGLUM09G17170, OGLUM05G13840, OGLUM06G23730, OGLUM09G14480, OGLUM02G07730, OGLUM09G12380, OGLUM06G22650, OGLUM06G15210, OGLUM07G17150, OGLUM02G13170, OGLUM01G27560, OGLUM05G12410, OGLUM08G17690, OGLUM01G29740, OGLUM08G22520, OGLUM05G06250, OGLUM03G16570, EPlOGLuG00000001038, OGLUM04G06370, OGLUM05G14170, OGLUM03G22760,
OGLUM02G07960, OGLUM02G25440, OGLUM05G26320, OGLUM02G01680, OGLUM02G06070, OGLUM01G38600, EPlOGLuG00000000531, OGLUM02G21240, OGLUM06G01720, OGLUM07G26390, OGLUM07G07130, OGLUM01G11100, OGLUM02G39530, OGLUM06G08240, OGLUM02G09420, OGLUM01G01250, OGLUM01G44590, OGLUM02G30400, OGLUM06G11140, OGLUM01G45580, OGLUM08G04380, OGLUM12G06030, OGLUM03G36670, OGLUM04G24150, OGLUM01G43390,
OGLUM08G13020, OGLUM07G10990, OGLUM02G26560, OGLUM11G05480, OGLUM05G08500, OGLUM03G17580, OGLUM01G44360, OGLUM10G10110, OGLUM02G19500, OGLUM02G30370, OGLUM01G27410, OGLUM05G04870, OGLUM01G13210, OGLUM04G16470, OGLUM03G17980, OGLUM05G28310, OGLUM04G08440, OGLUM06G13810, OGLUM06G17360, OGLUM03G15710, OGLUM02G30550, OGLUM11G12670, OGLUM09G17380, OGLUM04G25200, OGLUM03G07490,
OGLUM05G13300, OGLUM08G22750, OGLUM08G23660, OGLUM07G01620, OGLUM12G16890, OGLUM06G09200, OGLUM12G09170, OGLUM11G01420, OGLUM02G11140, OGLUM01G11440, OGLUM07G20340, OGLUM09G09630, OGLUM10G06420, OGLUM09G08210, OGLUM02G20460, OGLUM03G40420, OGLUM01G08100, OGLUM05G18480, OGLUM10G00820, OGLUM03G36360, OGLUM09G00830, OGLUM10G18100, OGLUM02G06000, OGLUM03G31340, OGLUM03G33870,
OGLUM01G50170, OGLUM11G06550, OGLUM06G02400, OGLUM01G12710, EPlOGLuG00000003134, OGLUM01G04850, OGLUM01G26600, OGLUM06G15290, OGLUM06G21670, OGLUM02G33770, OGLUM02G17640, OGLUM10G14150, OGLUM11G13340, OGLUM02G38230, OGLUM03G33480, OGLUM09G19350, OGLUM03G24480, OGLUM01G47320, OGLUM07G17580, OGLUM03G30760, OGLUM10G08460, OGLUM01G18810, OGLUM06G29680, OGLUM04G10970, OGLUM03G21000,
OGLUM06G07550, OGLUM03G08520, OGLUM08G00120, OGLUM08G06360, OGLUM02G08150, OGLUM08G24730, OGLUM02G09580, OGLUM02G24310, OGLUM01G27950, OGLUM05G10930, OGLUM03G40310, OGLUM02G08970, OGLUM04G19130, OGLUM06G07100, OGLUM01G12950, OGLUM05G11660, OGLUM01G06300, OGLUM01G27230, OGLUM09G04300, OGLUM11G17190, OGLUM12G20060, OGLUM12G04110, OGLUM06G25120, OGLUM03G16640, OGLUM01G34490,
OGLUM03G17220, OGLUM10G11280, OGLUM12G11600, OGLUM03G27000, OGLUM02G03670, OGLUM01G08320, OGLUM12G05190, OGLUM06G23400, OGLUM04G07030, OGLUM01G24150, OGLUM12G04640, OGLUM11G01810, OGLUM02G16530, OGLUM01G31910, OGLUM05G06370, OGLUM01G36160, OGLUM08G24640, OGLUM08G08960, OGLUM06G02090, OGLUM03G26080, OGLUM03G13020, OGLUM02G17450, OGLUM05G21890, OGLUM09G08150, OGLUM11G05900,
OGLUM04G18430, OGLUM03G41640, OGLUM01G06750, OGLUM01G41470, OGLUM10G01190, OGLUM02G03180, OGLUM04G27600, OGLUM08G00790, OGLUM03G07300, OGLUM02G18050, OGLUM11G19050, OGLUM07G03690, OGLUM10G14830, OGLUM01G08510, OGLUM08G21490, OGLUM06G08850, OGLUM03G08870, OGLUM05G01120, OGLUM10G07960, OGLUM12G15090, EPlOGLuG00000000402, OGLUM03G33490, OGLUM10G08920, OGLUM07G19990, OGLUM04G09380,
OGLUM01G00880, OGLUM02G27740, OGLUM10G11110, OGLUM04G14810, OGLUM05G05850, OGLUM12G07270, OGLUM06G04130, OGLUM11G14690, EPlOGLuG00000000422, OGLUM12G12600, OGLUM08G16910, OGLUM05G09780, OGLUM02G21670, OGLUM03G16350, OGLUM07G08110, OGLUM08G17890, OGLUM05G08960, OGLUM07G05750, OGLUM03G39800, OGLUM01G44350, OGLUM09G18540, OGLUM09G08070, OGLUM05G22610, OGLUM10G13520, OGLUM01G11310,
OGLUM07G21360, OGLUM11G16160, OGLUM01G27670, OGLUM04G11380, OGLUM07G14670, OGLUM10G12530, OGLUM06G04570, OGLUM09G06470, OGLUM05G19880, OGLUM01G42270, OGLUM09G02090, OGLUM05G24260, OGLUM04G02670, OGLUM02G12530, EPlOGLuG00000003355, OGLUM05G20310, OGLUM12G08220, OGLUM02G05580, OGLUM05G05700, OGLUM07G04080, OGLUM04G30150, OGLUM12G01540, OGLUM04G07970, OGLUM08G01340, OGLUM03G07110,
OGLUM08G15560, OGLUM04G19320, OGLUM08G23690, OGLUM09G12620, OGLUM03G40110, OGLUM08G21170, OGLUM12G10540, OGLUM09G15440, OGLUM09G18860, OGLUM03G36240, OGLUM05G24100, OGLUM05G14860, OGLUM05G05430, OGLUM04G03970, OGLUM02G20100, OGLUM06G14310, OGLUM12G21640, OGLUM08G07750, OGLUM06G05610, OGLUM01G08710, OGLUM03G18690, OGLUM09G03440, EPlOGLuG00000000474, OGLUM05G28350, OGLUM01G19290,
OGLUM05G26850, OGLUM08G11540, OGLUM10G17940, OGLUM04G17900, OGLUM10G13320, OGLUM10G13000, OGLUM11G11060, OGLUM07G18240, OGLUM03G16520, OGLUM02G11880, OGLUM07G02680, OGLUM08G01370, OGLUM03G37580, OGLUM10G05240, OGLUM08G06330, OGLUM05G03610, OGLUM10G15960, OGLUM10G02700, OGLUM10G10750, OGLUM02G38560, EPlOGLuG00000000712, OGLUM01G29620, OGLUM06G23040, OGLUM02G08260, OGLUM03G04030,
OGLUM02G19910, OGLUM03G33770, OGLUM01G23400, OGLUM09G09310, OGLUM02G26940, OGLUM04G21140, OGLUM10G00690, OGLUM03G36920, OGLUM12G21620, OGLUM04G01320, OGLUM07G01770, OGLUM05G03500, OGLUM03G37270, OGLUM04G04380, OGLUM09G09090, OGLUM07G18700, OGLUM01G49850, OGLUM12G13240, OGLUM05G27140, OGLUM04G13660, OGLUM08G10410, OGLUM01G24340, OGLUM11G19570, OGLUM03G37200, OGLUM09G01650,
OGLUM03G23520, OGLUM09G16990, OGLUM01G16340, OGLUM06G29190, OGLUM05G19340, OGLUM02G00360, OGLUM05G11300, OGLUM11G17940, OGLUM08G16980, OGLUM06G13990, OGLUM05G22400, OGLUM07G03960, OGLUM10G05530, OGLUM04G08520, OGLUM07G02970, OGLUM12G13520, OGLUM01G28770, EPlOGLuG00000000264, OGLUM11G14390, OGLUM09G00810, OGLUM08G05060, OGLUM04G07020, OGLUM08G04850, OGLUM09G04570, OGLUM05G07920,
OGLUM09G15470, OGLUM12G19780, OGLUM11G03860, OGLUM10G17740, OGLUM01G43530, OGLUM08G15500, OGLUM09G06430, OGLUM06G15250, OGLUM08G18020, OGLUM05G02830, OGLUM11G15030, OGLUM05G21700, OGLUM10G13660, OGLUM08G03440, OGLUM09G15510, OGLUM04G02260, OGLUM10G02830, OGLUM10G14820, OGLUM06G04590, OGLUM07G20300, OGLUM02G31880, OGLUM09G07880, OGLUM01G24810, OGLUM05G19520, OGLUM06G10440,
OGLUM02G12950, OGLUM09G12330, OGLUM08G14040, OGLUM07G02830, OGLUM03G29970, OGLUM10G13470, OGLUM02G21130, OGLUM04G08570, OGLUM10G13250, OGLUM07G08130, OGLUM04G21900, OGLUM03G35880, OGLUM12G04650, OGLUM01G40660, OGLUM11G00620, OGLUM03G02800, OGLUM04G08380, OGLUM12G12870, OGLUM01G36170, OGLUM04G29620, EPlOGLuG00000003257, OGLUM08G02400, OGLUM03G29410, OGLUM11G00970, OGLUM07G09950,
OGLUM08G09230, OGLUM03G03180, OGLUM01G26920, OGLUM10G07160, OGLUM06G14470, OGLUM07G02880, OGLUM07G09170, OGLUM01G31580, OGLUM01G32870, OGLUM07G21450, OGLUM05G19040, OGLUM08G00640, OGLUM02G00310, OGLUM03G13090, OGLUM09G13650, OGLUM02G23020, OGLUM01G47500, OGLUM04G03830, OGLUM01G08490, OGLUM05G14010, OGLUM04G18040, OGLUM06G01870, OGLUM08G22910, OGLUM08G25130, OGLUM03G17640,
OGLUM01G19130, OGLUM03G04560, OGLUM11G02260, OGLUM03G38780, OGLUM01G33950, OGLUM06G07780, OGLUM04G24620, OGLUM06G29630, OGLUM07G10200, OGLUM05G10590, OGLUM09G08430, OGLUM12G12260, OGLUM12G20080, OGLUM05G06130, OGLUM05G02360, OGLUM11G05080, OGLUM03G23430, OGLUM12G09240, OGLUM07G22930, OGLUM08G25000, EPlOGLuG00000002878, OGLUM02G35820, OGLUM08G09590, OGLUM11G19580, OGLUM01G12530,
OGLUM06G00160, OGLUM08G11450, OGLUM07G14090, EPlOGLuG00000000247, OGLUM11G10250, OGLUM03G35720, OGLUM12G06840, OGLUM07G08300, EPlOGLuG00000003565, OGLUM02G39590, OGLUM12G06960, OGLUM02G13910, OGLUM06G22940, OGLUM07G20690, OGLUM11G00310, OGLUM10G15120, OGLUM04G03960, EPlOGLuG00000002745, OGLUM08G01830, OGLUM06G07530, OGLUM07G26820, OGLUM01G46350, OGLUM12G09040, OGLUM08G24700, OGLUM03G25580,
OGLUM03G14270, OGLUM03G04760, OGLUM06G09940, OGLUM09G07860, OGLUM05G21480, OGLUM12G18420, OGLUM11G16090, OGLUM02G36400, OGLUM05G29030, OGLUM02G20470, OGLUM02G25310, OGLUM12G16810, OGLUM04G22380, OGLUM09G14680, OGLUM05G13940, OGLUM07G13770, OGLUM04G25010, OGLUM04G03990, EPlOGLuG00000002347, OGLUM06G00670, OGLUM09G18330, OGLUM02G22600, OGLUM01G24230, OGLUM01G26400, OGLUM04G21000,
OGLUM08G23640, OGLUM01G33870, OGLUM02G29050, OGLUM01G11000, OGLUM07G15780, OGLUM04G20040, OGLUM06G03670, OGLUM06G20140, OGLUM02G38190, OGLUM05G03050, OGLUM11G15840, OGLUM08G18630, OGLUM10G09760, OGLUM02G38320, OGLUM07G24210, OGLUM02G20280, OGLUM12G18530, OGLUM01G01540, OGLUM07G10710, OGLUM04G00970, OGLUM02G32590, OGLUM08G15030, OGLUM06G16130, OGLUM06G08660, OGLUM06G12320,
OGLUM05G29270, OGLUM02G17060, OGLUM02G02760, OGLUM08G14950, OGLUM02G20480, OGLUM02G19530, OGLUM01G07830, OGLUM02G29970, OGLUM01G00430, OGLUM01G38780, OGLUM04G04890, OGLUM12G20220, OGLUM11G22760, OGLUM05G23590, OGLUM06G18270, OGLUM11G17770, OGLUM03G39090, OGLUM05G22700, OGLUM02G01970, OGLUM07G10860, OGLUM02G23570, OGLUM06G11930, OGLUM05G23910, OGLUM12G08150, OGLUM11G10400,
OGLUM03G13810, OGLUM01G08680, OGLUM03G20300, OGLUM01G48470, OGLUM11G10550, OGLUM07G26860, OGLUM10G01240, OGLUM05G28570, OGLUM01G47830, OGLUM03G08150, OGLUM11G09520, OGLUM10G13140, OGLUM06G19770, EPlOGLuG00000001463, OGLUM08G18610, OGLUM04G23830, OGLUM10G07550, OGLUM01G00300, OGLUM03G02770, OGLUM01G45960, OGLUM03G29150, OGLUM09G12410, OGLUM10G05160, OGLUM08G11800, OGLUM07G21470,
OGLUM10G12550, OGLUM01G27320, OGLUM05G03270, OGLUM02G18040, OGLUM02G18460, OGLUM04G26650, OGLUM01G40810, OGLUM03G02480, OGLUM01G22140, OGLUM11G14570, OGLUM02G08420, OGLUM08G21110, OGLUM10G15790, OGLUM02G13300, OGLUM02G08040, OGLUM06G24090, OGLUM04G00500, OGLUM03G01690, OGLUM03G23380, OGLUM10G00100, OGLUM03G06520, OGLUM06G22790, OGLUM08G12410, OGLUM10G08930, OGLUM03G34400,
OGLUM01G11360, OGLUM09G09280, OGLUM04G16720, OGLUM02G02600, OGLUM11G13060, OGLUM12G11310, OGLUM10G17140, OGLUM03G18130, OGLUM12G08390, OGLUM05G20040, OGLUM08G23060, OGLUM03G14260, OGLUM03G02750, OGLUM04G18760, OGLUM03G09430, OGLUM12G03800, OGLUM05G08650, OGLUM04G19310, OGLUM03G13570, OGLUM03G18260, OGLUM10G15890, OGLUM10G19020, OGLUM01G49380, OGLUM01G15100, OGLUM08G04040,
OGLUM01G25360, OGLUM11G18180, OGLUM02G19830, OGLUM08G03180, OGLUM12G17160, OGLUM07G26990, OGLUM06G08160, OGLUM02G02090, OGLUM05G18430, OGLUM10G03110, OGLUM01G36300, OGLUM12G10100, OGLUM05G20590, OGLUM04G18380, OGLUM05G17750, OGLUM06G18980, OGLUM10G19680, OGLUM04G10310, OGLUM01G00870, OGLUM08G21740, OGLUM11G15520, OGLUM04G27610, OGLUM01G12770, OGLUM10G17840, OGLUM06G24610,
OGLUM11G02070, OGLUM01G44840, OGLUM06G02490, OGLUM11G06530, OGLUM03G23610, OGLUM04G29060, OGLUM12G10490, OGLUM04G16780, OGLUM08G11230, OGLUM10G19430, OGLUM04G07610, OGLUM01G17220, EPlOGLuG00000002369, OGLUM04G08300, OGLUM09G11400, OGLUM11G21860, OGLUM11G04820, OGLUM08G14960, OGLUM02G16610, OGLUM01G20900, OGLUM03G08250, OGLUM01G07380, OGLUM02G11410, OGLUM05G27540, OGLUM06G20660,
OGLUM07G23870, OGLUM01G17910, OGLUM01G27460, OGLUM03G36560, OGLUM01G09420, OGLUM03G07360, OGLUM10G09550, OGLUM02G27810, OGLUM07G04360, OGLUM08G08480, OGLUM01G11450, OGLUM01G02310, OGLUM08G10530, OGLUM01G29560, OGLUM12G17880, OGLUM02G16230, OGLUM12G20990, OGLUM06G02930, OGLUM12G07540, OGLUM12G10140, OGLUM03G39600, OGLUM07G23250, OGLUM10G04020, OGLUM01G28880, OGLUM01G27250,
OGLUM03G13300, OGLUM07G18680, OGLUM01G25960, OGLUM03G19610, OGLUM04G24210, OGLUM06G25830, OGLUM08G19380, OGLUM10G00780, OGLUM12G01930, OGLUM06G18000, OGLUM01G50130, OGLUM08G05370, OGLUM06G22520, OGLUM02G19110, OGLUM02G22850, OGLUM11G08110, OGLUM02G26580, OGLUM04G14550, OGLUM10G08860, OGLUM07G12930, OGLUM04G05440, OGLUM11G07650, OGLUM09G06780, OGLUM06G17850, OGLUM02G16600,
OGLUM12G19080, OGLUM02G12840, OGLUM06G14320, OGLUM10G18670, OGLUM12G00400, OGLUM04G00100, OGLUM07G05730, OGLUM04G07530, OGLUM10G07700, OGLUM12G04220, OGLUM03G01550, OGLUM02G09440, OGLUM07G24140, OGLUM06G28380, EPlOGLuG00000002535, OGLUM03G30610, EPlOGLuG00000003368, OGLUM01G37630, OGLUM01G35500, EPlOGLuG00000001942, OGLUM09G03730, OGLUM10G17120, OGLUM10G12490, OGLUM07G03050, OGLUM09G08930,
OGLUM11G19900, OGLUM07G13670, OGLUM03G06700, OGLUM11G13630, OGLUM11G14800, OGLUM09G04630, OGLUM12G05260, OGLUM11G01980, OGLUM01G04860, OGLUM10G14880, OGLUM07G04880, OGLUM08G16380, OGLUM12G20490, OGLUM03G28400, OGLUM08G09160, OGLUM03G17730, OGLUM03G21140, OGLUM04G30510, OGLUM01G43190, OGLUM10G05630, OGLUM01G24360, OGLUM02G35810, OGLUM02G29570, OGLUM03G21410, OGLUM11G12560,
OGLUM07G16380, OGLUM01G14190, OGLUM09G15990, OGLUM06G19160, OGLUM04G13230, OGLUM02G01450, OGLUM09G18040, OGLUM09G19710, OGLUM11G01260, OGLUM12G20000, OGLUM06G26590, OGLUM04G28290, OGLUM12G09820, OGLUM05G14120, OGLUM07G24340, OGLUM12G15070, OGLUM11G09090, OGLUM02G07670, OGLUM10G17370, OGLUM09G09780, OGLUM10G12420, OGLUM07G17990, OGLUM05G26400, OGLUM03G40890, OGLUM06G15680,
OGLUM03G25480, OGLUM04G27660, OGLUM04G13280, OGLUM03G01540, EPlOGLuG00000001000, OGLUM08G16810, OGLUM03G26980, OGLUM02G36980, OGLUM03G25330, OGLUM05G09860, OGLUM12G10860, OGLUM02G06340, OGLUM08G16170, OGLUM02G08630, OGLUM03G14610, OGLUM12G15940, OGLUM05G19480, OGLUM08G11910, OGLUM01G42280, OGLUM06G26020, EPlOGLuG00000000292, OGLUM01G33890, OGLUM07G02800, OGLUM03G25020, EPlOGLuG00000003287,
OGLUM01G08640, OGLUM02G25950, OGLUM08G08360, OGLUM04G20520, OGLUM05G08590, OGLUM07G21220, OGLUM02G14030, OGLUM06G07690, OGLUM02G17780, OGLUM05G26720, OGLUM06G19920, OGLUM12G06640, OGLUM01G30600, OGLUM06G00960, OGLUM07G11150, OGLUM05G03110, OGLUM08G10840, OGLUM07G23360, OGLUM12G19460, OGLUM03G13380, OGLUM02G05320, OGLUM12G00900, OGLUM03G02200, OGLUM02G29470, OGLUM02G35110,
OGLUM04G03330, OGLUM05G17940, OGLUM02G31010, OGLUM12G16730, OGLUM06G06390, OGLUM04G19110, OGLUM07G16010, OGLUM12G16660, OGLUM06G20460, OGLUM03G21120, OGLUM03G07210, OGLUM08G24300, OGLUM08G04100, OGLUM12G00380, OGLUM02G13950, OGLUM05G05360, OGLUM09G15260, OGLUM02G06860, OGLUM09G10820, OGLUM05G27970, OGLUM07G14460, OGLUM08G10240, EPlOGLuG00000000728, OGLUM08G15180, OGLUM05G10020,
OGLUM02G32660, OGLUM07G05590, OGLUM01G43180, OGLUM03G30260, OGLUM07G13750, OGLUM04G16390, OGLUM07G03380, OGLUM02G22150, EPlOGLuG00000000127, OGLUM08G09010, OGLUM03G36720, OGLUM08G01000, OGLUM05G13800, OGLUM04G13160, OGLUM11G13090, OGLUM05G22360, OGLUM06G04970, OGLUM04G26400, OGLUM06G08410, OGLUM10G08950, OGLUM04G29290, OGLUM02G35510, OGLUM02G37910, OGLUM12G16040, OGLUM04G20080,
OGLUM07G00130, OGLUM08G12110, OGLUM05G01560, OGLUM12G19380, OGLUM07G06150, OGLUM02G24050, OGLUM01G23120, OGLUM05G01070, OGLUM10G03810, OGLUM08G02160, OGLUM04G11630, OGLUM01G40010, OGLUM03G34750, OGLUM08G22480, OGLUM11G16100, OGLUM06G21180, OGLUM04G14840, OGLUM08G09530, OGLUM03G35930, OGLUM09G05090, OGLUM02G07390, OGLUM06G08370, OGLUM02G12630, OGLUM01G44990, OGLUM01G21010,
OGLUM11G00430, OGLUM04G22550, OGLUM01G27070, EPlOGLuG00000003044, OGLUM10G10150, OGLUM04G12060, OGLUM07G22890, OGLUM05G03070, OGLUM08G20370, EPlOGLuG00000000366, OGLUM01G23540, OGLUM12G16480, OGLUM01G20880, OGLUM02G24070, OGLUM05G11120, OGLUM04G02200, OGLUM06G23170, OGLUM10G02920, OGLUM08G16990, OGLUM12G02580, OGLUM08G02560, OGLUM11G14890, OGLUM11G15420, OGLUM08G09600, OGLUM03G08550,
OGLUM03G19590, OGLUM09G17640, OGLUM05G21040, EPlOGLuG00000000262, OGLUM04G15070, OGLUM04G28450, OGLUM01G36230, OGLUM07G05330, OGLUM01G11380, OGLUM10G03430, OGLUM06G22390, OGLUM01G10960, OGLUM12G09280, OGLUM02G07700, OGLUM05G18280, OGLUM01G22680, OGLUM07G06100, OGLUM08G21560, OGLUM11G01830, OGLUM11G19890, OGLUM05G00180, OGLUM12G09300, OGLUM01G28460, OGLUM12G21940, OGLUM09G17280,
OGLUM03G19600, OGLUM03G19400, OGLUM06G18940, OGLUM09G14460, OGLUM10G11860, OGLUM09G06800, OGLUM09G14360, OGLUM02G00700, OGLUM01G42190, OGLUM06G24050, OGLUM10G00530, OGLUM06G09210, OGLUM08G12000, OGLUM02G13210, OGLUM09G14450, OGLUM12G07190, OGLUM04G00790, OGLUM01G12100, OGLUM07G25210, OGLUM04G21720, OGLUM05G17810, OGLUM01G41100, OGLUM11G02610, OGLUM02G07560, OGLUM07G02230,
OGLUM04G00520, OGLUM09G04990, OGLUM01G05750, OGLUM01G04270, OGLUM08G08630, OGLUM02G12300, OGLUM05G00920, OGLUM03G00700, OGLUM09G19750, OGLUM02G19120, OGLUM10G15450, OGLUM03G16770, OGLUM07G16060, OGLUM05G06220, OGLUM09G08260, OGLUM11G10190, OGLUM07G27300, EPlOGLuG00000002453, OGLUM02G32520, OGLUM01G04870, OGLUM01G26270, OGLUM11G14540, OGLUM01G45200, OGLUM01G02670, OGLUM10G07680,
EPlOGLuG00000000291, OGLUM06G29370, OGLUM08G09070, OGLUM09G03100, OGLUM03G22320, OGLUM01G46870, OGLUM07G08910, OGLUM04G20550, OGLUM06G17330, OGLUM05G16820, OGLUM08G17350, OGLUM11G20280, OGLUM03G19970, OGLUM05G14510, OGLUM07G22450, OGLUM06G07650, OGLUM03G35820, OGLUM12G08430, OGLUM08G20100, OGLUM08G13250, OGLUM02G23620, OGLUM05G09650, OGLUM11G22940, OGLUM05G17990, OGLUM01G03940,
OGLUM10G11940, OGLUM01G16060, OGLUM06G20340, OGLUM01G49230, OGLUM06G14920, OGLUM03G15220, OGLUM02G20770, OGLUM08G21520, OGLUM09G11810, OGLUM03G04190, OGLUM04G13460, OGLUM05G22020, OGLUM09G12640, OGLUM10G14850, OGLUM02G25850, OGLUM06G23230, OGLUM10G15970, OGLUM11G12190, EPlOGLuG00000001084, OGLUM12G19480, OGLUM11G15970, OGLUM08G15990, OGLUM08G08850, OGLUM07G18990, OGLUM01G34930,
OGLUM06G26540, OGLUM05G18560, OGLUM08G18970, OGLUM10G11530, OGLUM08G15540, OGLUM04G02090, OGLUM02G26360, OGLUM03G20320, OGLUM09G06240, OGLUM02G32400, OGLUM05G03290, OGLUM08G11360, EPlOGLuG00000002972, OGLUM02G07200, OGLUM04G20190, OGLUM01G07210, OGLUM05G02580, OGLUM05G09820, OGLUM03G33330, OGLUM06G01410, OGLUM03G18960, OGLUM06G25500, OGLUM12G18400, OGLUM01G18120, OGLUM09G13830,
OGLUM04G06640, OGLUM06G16810, OGLUM03G00480, OGLUM10G10500, OGLUM05G05830, OGLUM04G11870, OGLUM08G14810, OGLUM06G16670, OGLUM01G46630, OGLUM12G21430, OGLUM07G05770, OGLUM06G04770, OGLUM01G16100, OGLUM08G25410, OGLUM06G27400, OGLUM03G12250, OGLUM06G04880, OGLUM05G27470, OGLUM01G38850, OGLUM08G10010, OGLUM03G23280, OGLUM02G27560, OGLUM04G02930, OGLUM05G02130, OGLUM04G16760,
OGLUM03G37170, OGLUM04G20830, OGLUM01G21530, OGLUM04G02290, OGLUM03G39000, OGLUM07G05790, OGLUM06G24770, OGLUM06G27830, OGLUM06G18600, OGLUM01G46080, OGLUM06G13030, OGLUM09G04530, OGLUM07G20710, OGLUM04G06780, OGLUM12G19170, OGLUM10G17870, OGLUM01G01310, OGLUM02G17020, OGLUM02G04040, OGLUM03G21720, OGLUM04G05240, OGLUM05G04010, OGLUM11G05430, OGLUM09G09160, OGLUM02G02870,
OGLUM07G14440, OGLUM02G18440, OGLUM03G31830, OGLUM05G11280, OGLUM09G09710, OGLUM05G08270, OGLUM10G13970, OGLUM01G48150, EPlOGLuG00000003230, OGLUM12G01040, OGLUM01G43170, OGLUM01G45260, OGLUM04G27270, OGLUM03G20940, OGLUM01G46390, OGLUM01G34300, OGLUM09G05640, OGLUM06G23650, OGLUM03G38650, OGLUM03G28380, OGLUM01G42500, OGLUM01G24840, OGLUM10G01120, OGLUM06G00760, OGLUM08G01940,
OGLUM01G38020, OGLUM12G03520, OGLUM03G12610, OGLUM11G01790, OGLUM03G34840, OGLUM04G24270, OGLUM05G05190, OGLUM11G01490, OGLUM07G17930, OGLUM12G13780, OGLUM04G25220, OGLUM07G03370, OGLUM02G08140, OGLUM05G00310, OGLUM04G26510, OGLUM05G13880, OGLUM02G07690, OGLUM07G04200, OGLUM09G13250, OGLUM01G11040, OGLUM12G00450, OGLUM07G10370, OGLUM10G09630, OGLUM01G25460, OGLUM10G06880,
OGLUM12G04700, OGLUM02G04440, OGLUM06G29530, OGLUM09G19310, OGLUM05G10740, OGLUM02G38750, OGLUM07G04030, OGLUM01G20690, OGLUM05G14460, OGLUM01G45470, OGLUM02G08710, OGLUM06G05250, OGLUM05G09970, OGLUM06G10970, OGLUM03G07780, OGLUM03G25940, OGLUM06G19030, OGLUM10G16060, OGLUM10G20000, OGLUM09G18960, OGLUM09G15350, OGLUM10G14860, OGLUM12G02310, OGLUM07G17890, OGLUM05G22730,
OGLUM01G14280, OGLUM05G25100, OGLUM03G32850, OGLUM04G28230, OGLUM02G22220, OGLUM12G21340, OGLUM02G12330, OGLUM10G03180, OGLUM11G06110, OGLUM11G14420, OGLUM05G13040, OGLUM01G11620, OGLUM12G07850, OGLUM06G05900, OGLUM10G18980, OGLUM04G09630, OGLUM01G11630, OGLUM01G08720, OGLUM05G00880, OGLUM01G16890, OGLUM03G01260, OGLUM09G01840, OGLUM11G10690, OGLUM05G20280, OGLUM04G07810,
OGLUM10G10920, OGLUM01G27730, OGLUM04G20600, OGLUM01G06760, OGLUM02G20860, OGLUM02G08330, OGLUM01G07390, OGLUM08G05900, OGLUM03G07400, OGLUM02G02250, OGLUM06G13730, OGLUM07G18430, OGLUM06G26330, OGLUM01G20460, OGLUM03G24980, OGLUM05G27720, OGLUM06G16370, OGLUM02G34130, OGLUM03G08130, OGLUM06G04610, OGLUM04G28890, OGLUM03G17840, OGLUM01G50090, OGLUM09G02810, OGLUM01G41390,
OGLUM03G36230, OGLUM01G18670, OGLUM02G10250, OGLUM04G11440, OGLUM01G23670, OGLUM03G02730, OGLUM06G24330, OGLUM12G14260, OGLUM12G01460, OGLUM12G17990, OGLUM04G12350, EPlOGLuG00000002480, OGLUM11G22060, OGLUM08G08720, OGLUM09G20960, OGLUM03G16050, OGLUM03G21730, OGLUM02G19720, OGLUM12G15990, OGLUM05G09880, OGLUM04G26810, OGLUM11G14600, OGLUM03G02990, OGLUM03G04730, OGLUM04G11270,
OGLUM11G12380, OGLUM05G04040, OGLUM07G16980, OGLUM04G27370, OGLUM04G23410, OGLUM03G17420, OGLUM05G08260, OGLUM05G19130, OGLUM02G02990, OGLUM09G18570, OGLUM03G23270, OGLUM03G37700, OGLUM05G15310, OGLUM12G04870, OGLUM03G15500, OGLUM04G29960, OGLUM08G17860, OGLUM10G06840, OGLUM06G01380, OGLUM01G23750, OGLUM08G19370, OGLUM10G16020, OGLUM10G02980, OGLUM03G17570, OGLUM05G04740,
OGLUM07G01370, OGLUM11G10430, OGLUM03G33710, OGLUM03G10320, OGLUM09G07340, OGLUM11G05780, OGLUM01G20340, OGLUM06G19270, OGLUM06G16420, OGLUM02G38130, OGLUM08G14750, OGLUM02G16370, OGLUM02G35080, OGLUM03G34940, OGLUM12G17790, OGLUM07G22180, OGLUM05G27060, OGLUM11G06560, OGLUM04G27250, OGLUM01G39760, OGLUM09G19120, OGLUM01G37460, OGLUM04G04430, OGLUM09G06950, OGLUM04G11240,
OGLUM11G06660, OGLUM01G34750, OGLUM06G23330, OGLUM06G09510, OGLUM10G09980, OGLUM03G34030, OGLUM03G13820, OGLUM12G13790, OGLUM03G37900, OGLUM05G13620, OGLUM01G11390, OGLUM01G34010, OGLUM05G29620, OGLUM01G39490, OGLUM06G11760, OGLUM03G39610, OGLUM09G09930, EPlOGLuG00000003548, OGLUM08G07100, OGLUM02G09480, OGLUM07G23100, OGLUM03G08540, OGLUM01G36870, OGLUM04G09680, OGLUM11G15810,
OGLUM11G10280, OGLUM04G17940, OGLUM09G16130, OGLUM07G17980, OGLUM12G14760, EPlOGLuG00000002570, OGLUM06G11530, OGLUM01G48780, OGLUM07G00570, OGLUM08G21950, OGLUM02G32150, OGLUM05G06890, OGLUM06G16300, OGLUM01G45460, OGLUM03G00490, OGLUM06G26940, OGLUM11G19720, OGLUM02G34290, OGLUM04G23260, OGLUM04G23610, OGLUM05G05510, OGLUM01G32080, OGLUM01G15420, OGLUM01G29320, OGLUM01G31030,
OGLUM01G06790, OGLUM01G25330, OGLUM12G06310, OGLUM04G10080, OGLUM01G33360, OGLUM11G13730, OGLUM02G10350, OGLUM11G15630, OGLUM02G24260, OGLUM03G03020, OGLUM08G11880, OGLUM06G03810, OGLUM06G16290, OGLUM06G18970, OGLUM06G01230, OGLUM03G41230, OGLUM12G15620, EPlOGLuG00000002272, OGLUM03G22520, OGLUM01G23270, OGLUM11G17560, OGLUM04G29460, OGLUM03G40960, OGLUM01G35040, OGLUM07G04760,
OGLUM07G14080, OGLUM04G16610, OGLUM01G05290, OGLUM11G10090, OGLUM12G20860, OGLUM07G06630, OGLUM03G02260, OGLUM05G02540, OGLUM12G04880, OGLUM05G07400, OGLUM10G19170, OGLUM04G26080, OGLUM04G22080, OGLUM04G25440, OGLUM09G10260, OGLUM07G12890, OGLUM05G01730, OGLUM04G24400, OGLUM08G15580, OGLUM02G19470, EPlOGLuG00000000369, OGLUM05G05800, OGLUM02G10900, OGLUM01G43140, OGLUM02G36650,
OGLUM06G26960, OGLUM02G15490, OGLUM09G20630, OGLUM03G30700, OGLUM08G01150, OGLUM07G18420, OGLUM05G25340, OGLUM02G29560, OGLUM07G04130, OGLUM12G02660, OGLUM10G08760, OGLUM12G20530, OGLUM05G15270, OGLUM08G19630, EPlOGLuG00000000782, OGLUM05G19890, OGLUM03G38840, OGLUM04G27120, OGLUM05G12030, OGLUM12G13350, OGLUM02G37240, OGLUM01G03800, OGLUM07G25870, OGLUM03G24920, EPlOGLuG00000002439,
OGLUM02G32340, OGLUM02G10700, OGLUM06G02260, OGLUM01G01920, OGLUM10G15800, OGLUM04G17970, OGLUM06G22590, OGLUM04G10210, OGLUM02G25060, OGLUM08G19070, OGLUM02G35300, OGLUM06G27650, OGLUM10G13600, OGLUM02G11650, OGLUM09G18550, OGLUM07G10930, OGLUM10G16290, OGLUM10G15810, OGLUM02G25670, OGLUM03G20160, OGLUM10G16010, OGLUM03G36990, OGLUM02G03850, OGLUM03G24490, OGLUM10G06580,
OGLUM04G08370, OGLUM01G25090, OGLUM03G03770, OGLUM07G18630, OGLUM12G00060, OGLUM05G12280, OGLUM01G19350, OGLUM07G24240, OGLUM11G09390, OGLUM06G06020, OGLUM07G14380, OGLUM03G03920, OGLUM06G08050, EPlOGLuG00000003263, OGLUM05G24860, OGLUM04G26920, OGLUM06G13630, OGLUM03G40480, OGLUM05G11130, OGLUM01G40630, OGLUM07G14600, OGLUM10G03510, OGLUM10G08140, OGLUM03G18190, OGLUM01G24910,
OGLUM08G08250, OGLUM01G08840, OGLUM07G17680, OGLUM12G11250, OGLUM06G22080, OGLUM10G10710, OGLUM04G06510, OGLUM06G27560, OGLUM01G46510, OGLUM08G21760, OGLUM01G43090, OGLUM11G20840, OGLUM09G18470, OGLUM09G13140, OGLUM11G20210, OGLUM09G19290, OGLUM05G18610, OGLUM12G02950, OGLUM01G05790, OGLUM06G05440, OGLUM05G04600, OGLUM09G18800, OGLUM03G30160, OGLUM03G00370, OGLUM05G27940,
OGLUM12G19290, OGLUM03G31450, OGLUM09G09120, OGLUM08G07730, OGLUM08G08910, OGLUM07G04400, OGLUM11G16490, OGLUM05G17310, OGLUM08G22730, OGLUM05G28260, OGLUM01G45440, OGLUM05G24950, OGLUM04G01830, OGLUM02G28600, OGLUM09G16060, OGLUM08G11010, OGLUM07G21190, OGLUM05G03300, OGLUM01G37150, OGLUM04G18220, OGLUM01G43700, OGLUM03G06880, OGLUM09G12670, OGLUM12G04290, OGLUM08G07010,
OGLUM03G37940, OGLUM10G09340, OGLUM07G00230, OGLUM04G18730, OGLUM07G16690, OGLUM07G07610, OGLUM02G14380, OGLUM11G05640, OGLUM01G47560, OGLUM04G04780, OGLUM12G07050, OGLUM02G07590, OGLUM10G07300, OGLUM11G00790, OGLUM01G30680, OGLUM01G25600, OGLUM08G19290, OGLUM11G20410, OGLUM02G33370, OGLUM05G18540, OGLUM09G06940, OGLUM06G05820, OGLUM04G00570, OGLUM04G23630, OGLUM04G09920
